A KEGG organism pathway
Organism: Erythrobacter aureus (Prokaryotes > Bacteria > Alphaproteobacteria > Erythrobacter)
Genes are placed on KEGG's reference pathway by orthology. The organism may not use every step.
Only part of this genome's gene assignments is listed here.

Genes
DVR09_09770: molecular chaperone DnaK [K04043]
groL (DVR09_00900): chaperonin GroEL [K04077; EC 5.6.1.7]

Name of this pathway: Integrated stress response (ISR) signaling pathway - Erythrobacter aureus
KEGG pathway err04156
Class: Cellular Processes > Cell growth and death
